Organism: Fragaria vesca
Source: MapMan bin assignment (PLAZA 5.0)

Catalytic component PP4c (1):
FvH4_3g23620

Regulatory component PP4R2L (1):
FvH4_7g33790

Regulatory component PP4R3 (2):
FvH4_5g06441, FvH4_4g19450

MapMan bin: Protein modification > phosphorylation > protein serine/threonine phosphatase superfamily > PPP Fe-Zn-dependent phosphatase families > PP4-class phosphatase complex
Identifier: 18.4.25.1.3
Parent bin: Protein modification > phosphorylation > protein serine/threonine phosphatase superfamily > PPP Fe-Zn-dependent phosphatase families
Child terms with annotated genes: Protein modification > phosphorylation > protein serine/threonine phosphatase superfamily > PPP Fe-Zn-dependent phosphatase families > PP4-class phosphatase complex > catalytic component PP4c (1); Protein modification > phosphorylation > protein serine/threonine phosphatase superfamily > PPP Fe-Zn-dependent phosphatase families > PP4-class phosphatase complex > regulatory component PP4R2L (1); Protein modification > phosphorylation > protein serine/threonine phosphatase superfamily > PPP Fe-Zn-dependent phosphatase families > PP4-class phosphatase complex > regulatory component PP4R3 (2)
